Lipid and atherosclerosis - Sturnira hondurensis
KEGG pathway shon05417
Organism: Sturnira hondurensis (Eukaryotes > Animals > Mammals > Chiroptera)
Derived from the reference map by orthology, which does not show that the pathway is active here.
Class: Human Diseases > Cardiovascular disease

[Interactions and regulation (reference wiring, genes placed by orthology)]
[Protein]-N(epsilon)-(carboxymethyl)lysine/[Protein]-N(epsilon)-(carboxyethyl)lysine/[Protein]-pyrraline activates OLR1 and AGER.
AGER indirectly activates Hydrogen peroxide/Superoxide.
AGER indirectly activates the complex of RAC1 + CYBB + CYBA + NCF1 + NCF2 + NCF4.
The complex of RAC1 + CYBB + CYBA + NCF1 + NCF2 + NCF4 activates Hydrogen peroxide/Superoxide.
Hydrogen peroxide/Superoxide indirectly activates SRC.
SRC activates RAC1, CDC42 and HRAS/KRAS/NRAS.
HRAS/KRAS/NRAS activates MAPK3/MAPK1 and MAPK12 group (MAPK12, MAPK11, MAPK13, MAPK14).
MAPK12 group indirectly activates NFKB1/RELA.
NFKB1/RELA represses expression of NOS3 and BCL2.
NFKB1/RELA activates SELE, SELP, VCAM1, 119003720 [CCL2], CXCL8/118999083 [IL8], MMP1/MMP3/MMP9, FAS, IL1B and TNF.
MAPK3/MAPK1 indirectly activates NFKB1/RELA.
CDC42 activates MAP2K4/MAP2K7 and MAP2K3/MAP2K6.
MAP2K3/MAP2K6 activates MAPK12 group by phosphorylation.
MAP2K4/MAP2K7 activates MAPK10/MAPK8/MAPK9 by phosphorylation.
MAPK10/MAPK8/MAPK9 activates FOS/JUN by phosphorylation.
FOS/JUN induces expression of 119003720 [CCL2] and CXCL8/118999083 [IL8].
RAC1 activates MAP2K4/MAP2K7 and MAP2K3/MAP2K6.
OLR1 activates ROCK2.
OLR1 binds ARHGEF1.
OLR1 indirectly activates MAPK10/MAPK8/MAPK9, PRKCA and the complex of RAC1 + CYBB + CYBA + NCF1 + NCF2 + NCF4.
ARHGEF1 activates MMP1 and RHOA.
MMP1 activates RHOA.
RHOA activates ROCK2.
ROCK2 inhibits NOS3 by phosphorylation.
PRKCA indirectly activates POU2F3/POU2F1/POU2F2.
POU2F3/POU2F1/POU2F2 induces expression of OLR1, CD40 and CD40LG.
POU2F3/POU2F1/POU2F2 represses expression of 118987754 [CYP1A1].
MAPK10/MAPK8/MAPK9 indirectly inhibits SOD2.
PIK3CD group (PIK3CD, PIK3CB, PIK3R2, PIK3R3, PIK3R1, 118995662 [PIK3CA_B_D]) activates Phosphatidylinositol-3,4,5-trisphosphate.
Phosphatidylinositol-3,4,5-trisphosphate activates AKT2/AKT1/AKT3.
AKT2/AKT1/AKT3 activates BCL2L1 and BCL2.
AKT2/AKT1/AKT3 activates NOS3 by phosphorylation.
AKT2/AKT1/AKT3 inhibits BAD by phosphorylation.
HSPD1 group (HSPD1, HSPA8, HSPA2, HSPA4, HSP90AA1, HSP90AB1, HSP90B1, 118987561 [HSPA1_6_8], 118987562 [HSPA1_6_8], 118994516 [HSP90B]) activates TLR2.
TLR2 activates TIRAP.
NCF1 indirectly activates Hydrogen peroxide/Superoxide.
118985468 [LBP]/118985469 [LBP] binds CD14.
CD14 activates TLR4.
TLR4 activates TIRAP and TICAM2.
TICAM2 activates TICAM1.
TICAM1 activates the complex of TRAF3 + MIB1/MIB2.
The complex of TRAF3 + MIB1/MIB2 activates TANK.
TANK activates the complex of TBK1 + IKBKE.
The complex of TBK1 + IKBKE activates IRF7 by phosphorylation.
IRF7 induces expression of 118978917 [IFNA] group (118978917 [IFNA], 118984066 [IFNA], 118997983 [IFNA], 118997987 [IFNB], 118997988 [IFNB], 118997989 [IFNB], 118997990 [IFNB]).
LY96 binds TLR4.
TRAF6 activates the complex of MAP3K7 + TAB1 + TAB2.
MAP3K7 activates CHUK/IKBKB/IKBKG, MAP2K3/MAP2K6 and MAP2K4/MAP2K7 by phosphorylation.
CHUK/IKBKB/IKBKG phosphorylates NFKBIA.
NFKB1/RELA induces expression of SELE, SELP, VCAM1, 119003720 [CCL2], CXCL8/118999083 [IL8], MMP1/MMP3/MMP9, FAS, IL1B and TNF.
CD36 binds LYN.
LYN activates PTK2 and VAV2/VAV1/VAV3.
VAV2/VAV1/VAV3 activates RAC1.
RAC1 activates the complex of CYBB + CYBA + NCF1 + NCF2 + NCF4.
The complex of PPARG + RXRA/RXRB/RXRG induces expression of CD36 and PPARG.
TLR2/TLR4/TLR6 activates TIRAP.
TLR2/TLR4/TLR6 indirectly activates MAPK3/MAPK1.
MAPK3/MAPK1 indirectly activates RAP1A/RAP1B.
RAP1A/RAP1B activates RAC1.
OLR1 indirectly activates the complex of CYBB + CYBA + NCF1 + NCF2 + NCF4.
CYBA activates Hydrogen peroxide/Superoxide.
Hydrogen peroxide/Superoxide indirectly activates NFKB1/RELA.
NFKB1/RELA induces expression of CCL5, 119001569 [CCL3]/119003723 [CCL3], CXCL1/118999119 [CXCL1_2_3], IL12A/IL12B, NLRP3, IL18 and OLR1.
Calcium cation activates CAMK2D group (CAMK2D, CAMK2B, CAMK2A, CAMK2G).
CAMK2D group indirectly activates Hydrogen peroxide.
TRAF6 activates the complex of MAP3K7 + TAB1 + TAB2.
The complex of MAP3K7 + TAB1 + TAB2 activates CHUK/IKBKB/IKBKG by phosphorylation.
NFKBIA dissociates from NFKB1/RELA.
HSPA5/118974595 [HSPA5] inhibits ATF6, EIF2AK3 and ERN1.
ERN1 activates TRAF2.
TRAF2 activates MAP3K7, MAP3K5 and XBP1.
MAP3K5 activates MAPK10/MAPK8/MAPK9 by phosphorylation.
MAP3K7 indirectly activates NFKB1/RELA.
EIF2AK3 activates EIF2S1.
EIF2S1 activates ATF4.
ATF4 induces expression of DDIT3.
DDIT3 induces expression of ERO1A.
ERO1A indirectly activates ITPR1.
NLRP3 binds PYCARD/119001086 [PYCARD].
PYCARD/119001086 [PYCARD] binds CASP4.
CASP4 activates CASP4.
CASP4 activates IL1B and IL18.
TNFSF10 activates 118975062 [TNFRSF10A_B].
118975062 [TNFRSF10A_B] indirectly activates CASP8.
CASP8 activates BID, CASP6, CASP3 and CASP7.
VLDLR activates PIK3CD group.
Phosphatidylinositol-3,4,5-trisphosphate activates PDPK1 and PLCB4 group (PLCB4, PLCB1, PLCB3, PLCB2, PLCG1).
PLCB4 group activates D-myo-Inositol 1,4,5-trisphosphate.
PDPK1 activates AKT2/AKT1/AKT3.
AKT2/AKT1/AKT3 inhibits GSK3B by phosphorylation.
GSK3B inhibits NFATC1/NFATC2/NFATC3 by phosphorylation.
Calcium cation binds CALM1 group (CALM1, CALML4, CALM3, CALML6, CALML3, CALM2, 118990028 [CALM], 118999921 [CALM], 119000796 [CALM], 119001010 [CALM]).
CALM1 group activates PPP3CC group (PPP3CC, PPP3CA, PPP3CB, PPP3R2, PPP3R1).
PPP3CC group activates NFATC1/NFATC2/NFATC3 by dephosphorylation.
TNF activates TNFRSF1A.
TNFRSF1A indirectly activates CASP8.
FASLG activates FAS.
FAS indirectly activates CASP8.
OLR1 indirectly inhibits BCL2.
CYCS/118985954 [CYC]/119001286 [CYC] activates CASP9.
CYCS/118985954 [CYC]/119001286 [CYC] binds APAF1.
CASP9 activates CASP6, CASP3 and CASP7.

[Genes]
PIK3CD (118986375): phosphatidylinositol 4,5-bisphosphate 3-kinase catalytic subunit delta isoform isoform X1 [K00922; EC 2.7.1.153]
118995662: phosphatidylinositol-4,5-bisphosphate 3-kinase catalytic subunit alpha/beta/delta [K00922; EC 2.7.1.153]
PIK3CB (118997522): phosphatidylinositol 4,5-bisphosphate 3-kinase catalytic subunit beta isoform isoform X1 [K00922; EC 2.7.1.153]
PLCG1 (118985484): 1-phosphatidylinositol 4,5-bisphosphate phosphodiesterase gamma-1 isoform X1 [K01116; EC 3.1.4.11]
CASP4 (119000398): caspase 1 [K01370; EC 3.4.22.36]
MMP1 (118975722): interstitial collagenase [K01388; EC 3.4.24.7]
MMP3 (118975721): stromelysin-1-like [K01394; EC 3.4.24.17]
MMP9 (118985553): matrix metalloproteinase-9 isoform X1 [K01403; EC 3.4.24.35]
APAF1 (119002556): apoptotic protease-activating factor 1 [K02084]
BAD (118991674): bcl2-associated agonist of cell death isoform X1 [K02158]
BCL2 (118979386): apoptosis regulator Bcl-2 [K02161]
CALM1 (118976572): calmodulin-1 [K02183]
118990028: calmodulin-1 [K02183]
CALML4 (118992351): LOW QUALITY PROTEIN: calmodulin-like protein 4 [K02183]
CALM3 (118995942): calmodulin-3 [K02183]
CALML6 (118998106): calmodulin-like protein 6 [K02183]
118999921: calmodulin-alpha-like [K02183]
119000796: calmodulin-A-like [K02183]
CALML3 (119000797): calmodulin-like protein 3 [K02183]
119001010: calmodulin-2/4 [K02183]
CALM2 (119001255): calmodulin-2 [K02183]
CASP3 (118993073): caspase-3 [K02187; EC 3.4.22.56]
NFKB1 (118979949): nuclear factor NF-kappa-B p105 subunit isoform X1 [K02580]
PIK3R2 (118975178): phosphatidylinositol 3-kinase regulatory subunit beta [K02649]
PIK3R3 (118982454): phosphatidylinositol 3-kinase regulatory subunit gamma isoform X1 [K02649]
PIK3R1 (118998595): phosphatidylinositol 3-kinase regulatory subunit alpha isoform X1 [K02649]
PRKCA (119003729): protein kinase C alpha type [K02677; EC 2.7.11.13]
HRAS (118982230): GTPase HRas isoform X1 [K02833]
GSK3B (118986594): glycogen synthase kinase-3 beta isoform X1 [K03083; EC 2.7.11.26]
TNF (118987585): tumor necrosis factor isoform X1 [K03156]
TNFRSF1A (119002559): tumor necrosis factor receptor superfamily member 1A isoform X1 [K03158]
CD40 (118985558): tumor necrosis factor receptor superfamily member 5 isoform X1 [K03160]
CD40LG (118998089): CD40 ligand [K03161]
TRAF2 (118980132): TNF receptor-associated factor 2 [K03173; EC 2.3.2.27]
TRAF3 (118976597): TNF receptor-associated factor 3 isoform X1 [K03174]
TRAF6 (118983180): TNF receptor-associated factor 6 [K03175; EC 2.3.2.27]
EIF2S1 (118976650): translation initiation factor 2 subunit 1 [K03237]
HSPA8 (118981493): heat shock cognate 71 kDa protein [K03283]
118987561: heat shock 70 kDa protein 1 [K03283]
118987562: heat shock 70 kDa protein 1-like [K03283]
HSPD1 (118985273): 60 kDa heat shock protein, mitochondrial [K04077; EC 5.6.1.7]
HSP90AA1 (118976656): heat shock protein HSP 90-alpha [K04079]
HSP90AB1 (118992148): heat shock protein HSP 90-beta [K04079]
PPP3CC (118975194): serine/threonine-protein phosphatase 2B catalytic subunit gamma isoform isoform X1 [K04348; EC 3.1.3.16]
PPP3CA (118979951): serine/threonine-protein phosphatase 2B catalytic subunit alpha isoform isoform X1 [K04348; EC 3.1.3.16]
PPP3CB (118993481): serine/threonine-protein phosphatase 2B catalytic subunit beta isoform isoform X1 [K04348; EC 3.1.3.16]
RAP1A (118982036): ras-related protein Rap-1A [K04353]
MAPK3 (119000423): mitogen-activated protein kinase 3 [K04371; EC 2.7.11.24]
MAPK1 (119001903): mitogen-activated protein kinase 1 [K04371; EC 2.7.11.24]
ATF4 (119002317): cyclic AMP-dependent transcription factor ATF-4 [K04374]
FOS (118976823): proto-oncogene c-Fos [K04379]
FASLG (118979183): tumor necrosis factor ligand superfamily member 6 [K04389]
FAS (118987956): tumor necrosis factor receptor superfamily member 6 isoform X1 [K04390]
CD14 (118998143): monocyte differentiation antigen CD14 [K04391]
RAC1 (118995001): ras-related C3 botulinum toxin substrate 1 isoform X1 [K04392]
CDC42 (118977719): cell division control protein 42 homolog isoform X1 [K04393]
CASP6 (118977116): caspase 6 [K04396; EC 3.4.22.59]
CASP7 (118999405): caspase-7 isoform X1 [K04397; EC 3.4.22.60]
CASP8 (118985238): caspase-8 [K04398; EC 3.4.22.61]
CASP9 (118986319): caspase-9 [K04399; EC 3.4.22.62]
TAB1 (119002380): TGF-beta-activated kinase 1 and MAP3K7-binding protein 1 isoform X1 [K04403]
TAB2 (118978986): TGF-beta-activated kinase 1 and MAP3K7-binding protein 2 isoform X1 [K04404]
MAP3K5 (118986673): mitogen-activated protein kinase kinase kinase 5 isoform X1 [K04426; EC 2.7.11.25]
MAP3K7 (118982270): mitogen-activated protein kinase kinase kinase 7 isoform X1 [K04427; EC 2.7.11.25]
MAP2K4 (118974732): dual specificity mitogen-activated protein kinase kinase 4 isoform X1 [K04430; EC 2.7.12.2]
MAP2K7 (118994072): dual specificity mitogen-activated protein kinase kinase 7 isoform X1 [K04431; EC 2.7.12.2]
MAP2K3 (119002731): dual specificity mitogen-activated protein kinase kinase 3 isoform X1 [K04432; EC 2.7.12.2]
MAP2K6 (119003578): dual specificity mitogen-activated protein kinase kinase 6 isoform X1 [K04433; EC 2.7.12.2]
MAPK10 (118976281): mitogen-activated protein kinase 10 isoform X1 [K04440; EC 2.7.11.24]
MAPK8 (118994117): mitogen-activated protein kinase 8 isoform X1 [K04440; EC 2.7.11.24]
MAPK9 (118995102): mitogen-activated protein kinase 9 isoform X1 [K04440; EC 2.7.11.24]
MAPK12 (118988883): mitogen-activated protein kinase 12 [K04441; EC 2.7.11.24]
MAPK11 (118988898): mitogen-activated protein kinase 11 isoform X1 [K04441; EC 2.7.11.24]
MAPK13 (118998971): mitogen-activated protein kinase 13 [K04441; EC 2.7.11.24]
MAPK14 (118998973): mitogen-activated protein kinase 14 isoform X1 [K04441; EC 2.7.11.24]
NFATC1 (118979809): nuclear factor of activated T-cells, cytoplasmic 1 [K04446]
JUN (118984936): transcription factor AP-1 [K04448]
TP53 (118974748): cellular tumor antigen p53 [K04451]
DDIT3 (118975904): DNA damage-inducible transcript 3 protein [K04452]
AKT2 (118988089): RAC-beta serine/threonine-protein kinase [K04456; EC 2.7.11.1]
AKT1 (118988441): RAC-alpha serine/threonine-protein kinase [K04456; EC 2.7.11.1]
AKT3 (119003271): RAC-gamma serine/threonine-protein kinase [K04456; EC 2.7.11.1]
CHUK (118999523): inhibitor of nuclear factor kappa-B kinase subunit alpha isoform X1 [K04467; EC 2.7.11.10]
RHOA (118989480): transforming protein RhoA [K04513]
CAMK2D (118980016): calcium/calmodulin-dependent protein kinase type II subunit delta isoform X1 [K04515; EC 2.7.11.17]
CAMK2B (118983461): calcium/calmodulin-dependent protein kinase type II subunit beta isoform X1 [K04515; EC 2.7.11.17]
CAMK2A (118986155): calcium/calmodulin-dependent protein kinase type II subunit alpha isoform X1 [K04515; EC 2.7.11.17]
CAMK2G (118993496): calcium/calmodulin-dependent protein kinase type II subunit gamma isoform X1 [K04515; EC 2.7.11.17]
IL1B (118981894): interleukin-1 beta [K04519]
SOD2 (118994904): superoxide dismutase, Fe-Mn family [K04564; EC 1.15.1.1]
BCL2L1 (118985337): bcl-2-like protein 1 [K04570]
STAT3 (118978208): signal transducer and activator of transcription 3 isoform X1 [K04692]
TNFSF10 (118987393): tumor necrosis factor ligand superfamily member 10 [K04721]
118975062: tumor necrosis factor receptor superfamily member 10A/B [K04722]
BID (118995133): BH3-interacting domain death agonist [K04726]
IRAK1 (118994306): interleukin-1 receptor-associated kinase 1 isoform X1 [K04730; EC 2.7.11.1]
IRAK4 (118997428): interleukin-1 receptor-associated kinase 4 isoform X1 [K04733; EC 2.7.11.1]
NFKBIA (118993928): NF-kappa-B inhibitor alpha [K04734]
RELA (118991736): transcription factor p65 [K04735]
ITPR1 (118989408): inositol 1,4,5-trisphosphate receptor type 1 isoform X1 [K04958]
118985468: lipopolysaccharide-binding protein-like isoform X1 [K05399]
118985469: lipopolysaccharide-binding protein-like [K05399]
LY96 (118982583): lymphocyte antigen 96 [K05400]
TIRAP (118981479): toll-interleukin 1 receptor (TIR) domain-containing adaptor protein [K05403]
IL12A (118987454): interleukin-12 subunit alpha [K05406]
119001569: C-C motif chemokine 5-like isoform X1 [K05408]
119003723: C-C motif chemokine 3-like [K05408]
TICAM2 (118977496): TRIF-related adaptor molecule [K05409]
TBK1 (118998723): serine/threonine-protein kinase TBK1 [K05410; EC 2.7.11.10]
118978917: interferon alpha-2-like [K05414]
118984066: interferon alpha-4-like [K05414]
118997983: interferon alpha-2-like [K05414]
118997987: interferon beta-2-like [K05415]
118997988: interferon beta-2-like [K05415]
118997989: interferon beta-2-like [K05415]
118997990: interferon beta-2-like [K05415]
IL12B (118984138): interleukin-12 subunit beta [K05425]
IL18 (119000535): interleukin-18 [K05482]
CXCL1 (118999084): growth-regulated alpha protein [K05505]
118999119: growth-regulated protein homolog gamma-like [K05505]
NFE2L2 (118985665): nuclear factor erythroid 2-related factor 2 isoform X1 [K05638]
ABCA1 (118979609): phospholipid-transporting ATPase ABCA1 isoform X1 [K05641]
ABCG1 (118984853): ATP-binding cassette sub-family G member 1 isoform X1 [K05679]
SRC (118985454): proto-oncogene tyrosine-protein kinase Src isoform X1 [K05704; EC 2.7.10.2]
PTK2 (118988708): focal adhesion kinase 1 isoform X1 [K05725; EC 2.7.10.2]
VAV2 (118980066): guanine nucleotide exchange factor VAV2 isoform X1 [K05730]
VAV1 (118984571): proto-oncogene vav isoform X1 [K05730]
VAV3 (118990068): guanine nucleotide exchange factor VAV3 [K05730]
TICAM1 (118984530): toll-like receptor adapter molecule 1 [K05842]
LYN (118974987): tyrosine-protein kinase Lyn isoform X1 [K05854; EC 2.7.10.2]
PLCB4 (118990867): 1-phosphatidylinositol 4,5-bisphosphate phosphodiesterase beta-4 isoform X1 [K05858; EC 3.1.4.11]
PLCB1 (118990869): 1-phosphatidylinositol 4,5-bisphosphate phosphodiesterase beta-1 isoform X1 [K05858; EC 3.1.4.11]
PLCB3 (118991671): 1-phosphatidylinositol 4,5-bisphosphate phosphodiesterase beta-3 [K05858; EC 3.1.4.11]
PLCB2 (118993594): 1-phosphatidylinositol 4,5-bisphosphate phosphodiesterase beta-2 [K05858; EC 3.1.4.11]
CD36 (119000991): platelet glycoprotein 4 [K06259]
PPP3R2 (118979747): calcineurin subunit B type 2 [K06268]
PPP3R1 (118988459): calcineurin subunit B type 1 isoform X1 [K06268]
PDPK1 (118985111): 3-phosphoinositide-dependent protein kinase 1 [K06276; EC 2.7.11.1]
SELE (118979180): E-selectin [K06494]
SELP (118979164): P-selectin [K06496]
VCAM1 (118990627): vascular cell adhesion molecule 1 [K06527]
IKBKB (118993207): inhibitor of nuclear factor kappa-B kinase subunit beta isoform X1 [K07209; EC 2.7.11.10]
IKBKG (118994325): NF-kappa-B essential modulator isoform X1 [K07210]
IKBKE (119001656): inhibitor of nuclear factor kappa-B kinase subunit epsilon [K07211; EC 2.7.11.10]
118987754: cytochrome P450 family 1 subfamily A1 [K07408; EC 1.14.14.1]
KRAS (118978497): GTPase KRas isoform X1 [K07827]
NRAS (118981977): GTPase NRas [K07828]
RAP1B (118989371): ras-related protein Rap-1b [K07836]
CYBA (118982972): cytochrome b-245, alpha polypeptide [K08009]
NCF2 (118979123): neutrophil cytosolic factor 2 [K08010]
NCF1 (118984026): neutrophil cytosolic factor 1 [K08011]
NCF4 (119002359): neutrophil cytosolic factor 4 [K08012]
RXRA (118980369): retinoic acid receptor RXR-alpha isoform X1 [K08524]
RXRB (118991475): retinoic acid receptor RXR-beta isoform X1 [K08525]
RXRG (118979266): retinoic acid receptor RXR-gamma isoform X1 [K08526]
PPARG (118990275): peroxisome proliferator-activated receptor gamma isoform X1 [K08530]
CYCS (118983604): cytochrome c [K08738]
118985954: cytochrome c-like [K08738]
119001286: cytochrome c-like [K08738]
APOA1 (119000582): apolipoprotein A-I [K08757]
APOA4 (119000561): apolipoprotein A-IV [K08760]
OLR1 (119002371): oxidised low-density lipoprotein receptor 1 [K08763]
ERN1 (119003717): serine/threonine-protein kinase/endoribonuclease IRE1 [K08852; EC 2.7.11.1, 3.1.26.-]
EIF2AK3 (118975617): eukaryotic translation initiation factor 2-alpha kinase 3 isoform X1 [K08860; EC 2.7.11.1]
XBP1 (118991255): X box-binding protein 1 [K09027]
ATF6 (118979197): cyclic AMP-dependent transcription factor ATF-6 alpha [K09054]
POU2F3 (118974950): POU domain transcription factor, class 2 [K09364]
POU2F1 (118979261): POU domain transcription factor, class 2 [K09364]
POU2F2 (119000484): POU domain transcription factor, class 2 [K09364]
IRF7 (118982245): interferon regulatory factor 7 isoform X1 [K09447]
118994516: endoplasmin [K09487]
HSP90B1 (119002183): endoplasmin [K09487]
HSPA4 (118990091): heat shock 70kDa protein 4 [K09489]
118974595: endoplasmic reticulum chaperone BiP [K09490; EC 5.6.1.10]
HSPA5 (118980120): endoplasmic reticulum chaperone BiP [K09490; EC 5.6.1.10]
118999083: C-X-C motif chemokine 15-like isoform X1 [K10030]
CXCL8 (118999088): interleukin-8 [K10030]
TLR2 (118995387): toll-like receptor 2 isoform X1 [K10159]
TLR4 (118995970): toll-like receptor 4 [K10160]
TLR6 (118999645): toll-like receptor 6 [K10169]
MIB1 (118976978): E3 ubiquitin-protein ligase MIB1 [K10645; EC 2.3.2.27]
MIB2 (118998191): E3 ubiquitin-protein ligase MIB2 isoform X1 [K10645; EC 2.3.2.27]
ERO1A (118992402): ERO1-like protein alpha [K10950; EC 1.8.4.-]
ARHGEF1 (119000475): rho guanine nucleotide exchange factor 1 isoform X1 [K12330]
CCL5 (119001488): C-C motif chemokine 5 [K12499]
TANK (118985783): TRAF family member-associated NF-kappa-B activator [K12650]
119001086: apoptosis-associated speck-like protein containing a CARD [K12799]
PYCARD (119001742): apoptosis-associated speck-like protein containing a CARD [K12799]
NLRP3 (118981855): NACHT, LRR and PYD domains-containing protein 3 [K12800]
NOS3 (118975507): nitric oxide synthase, endothelial [K13242; EC 1.14.13.39]
APOB (118979438): apolipoprotein B-100 [K14462]
119003720: C-C motif chemokine 2-like [K14624]
NFATC2 (118996504): nuclear factor of activated T-cells, cytoplasmic 2 isoform X1 [K17332]
NFATC3 (118983825): nuclear factor of activated T-cells, cytoplasmic 3 isoform X1 [K17333]
ROCK2 (118988767): rho-associated protein kinase 2 isoform X1 [K17388; EC 2.7.11.39]
AGER (118991461): receptor for advanced glycosylation end products [K19722]
VLDLR (118997852): very low-density lipoprotein receptor [K20053]
CYBB (118996254): NADPH oxidase 2 [K21421; EC 1.-.-.-]
HSPA2 (118976723): heat shock-related 70 kDa protein 2 [K26598]
